GDP-L-fucose biosynthesis via de novo pathway in Nocardia coubleae

Class: Nucleotide-sugar biosynthesis. Proteins placed by automatic annotation (unreviewed entries).

Sub-pathway: GDP-L-fucose from GDP-alpha-D-mannose
Step 2 of 2: GDP-L-fucose synthase (EC 1.1.1.271). Genes: fcl (HGA10_09350, A0A846W460)
  GDP-beta-L-fucose + NADP(+) = GDP-4-dehydro-alpha-D-rhamnose + NADPH + H(+) [RHEA:18885]
